# Monobactam biosynthesis - Corynebacterium lehmanniae WGS1525
KEGG pathway cleh00261
Organism: Corynebacterium lehmanniae WGS1525
Projected from a reference pathway through KEGG orthologs, so not all of it need apply to this organism.
Only part of this genome's gene assignments is listed here.
Class: Metabolism > Biosynthesis of other secondary metabolites

Reactions
- Sulfate => Adenylyl sulfate. ATP + Sulfate <=> Diphosphate + Adenylyl sulfate (R00529, EC 2.7.7.4). Catalysed by sulfate adenylyltransferase subunit 2: cysD (ACF3NP_11665).
- (2S,4S)-4-Hydroxy-2,3,4,5-tetrahydrodipicolinate => 2,3,4,5-Tetrahydrodipicolinate. 2,3,4,5-Tetrahydrodipicolinate + NAD+ + H2O <=> (2S,4S)-4-Hydroxy-2,3,4,5-tetrahydrodipicolinate + NADH + H+ (R04198, EC 1.17.1.8). Catalysed by 4-hydroxy-tetrahydrodipicolinate reductase: dapB (ACF3NP_02915).
- (2S,4S)-4-Hydroxy-2,3,4,5-tetrahydrodipicolinate => 2,3,4,5-Tetrahydrodipicolinate. 2,3,4,5-Tetrahydrodipicolinate + NADP+ + H2O <=> (2S,4S)-4-Hydroxy-2,3,4,5-tetrahydrodipicolinate + NADPH + H+ (R04199, EC 1.17.1.8). Catalysed by 4-hydroxy-tetrahydrodipicolinate reductase: dapB.
